Lipid IV(A) biosynthesis in Brevundimonas intermedia

Class: Glycolipid biosynthesis. Proteins placed by automatic annotation (unreviewed entries).

Sub-pathway: lipid IV(A) from (3R)-3-hydroxytetradecanoyl-[acyl-carrier-protein] and UDP-N-acetyl-alpha-D-glucosamine
Step 2 of 6: UDP-3-O-acyl-N-acetylglucosamine deacetylase (EC 3.5.1.108). Genes: lpxC (EGY25_10940, A0A4Y9RUE5)
  a UDP-3-O-[(3R)-3-hydroxyacyl]-N-acetyl-alpha-D-glucosamine + H2O = a UDP-3-O-[(3R)-3-hydroxyacyl]-alpha-D-glucosamine + acetate [RHEA:67816]
Step 6 of 6: tetraacyldisaccharide 4'-kinase (EC 2.7.1.130). Genes: lpxK (EGY25_11550, A0A4Y9RWA8)
  a lipid A disaccharide + ATP = a lipid IVA + ADP + H(+) [RHEA:67840]
